Fatty acid biosynthesis in Tumebacillus permanentifrigoris

Class: Lipid metabolism. Proteins placed by automatic annotation (unreviewed entries).

Member: beta-ketoacyl-[acyl-carrier-protein] synthase III (EC 2.3.1.180); branched-chain beta-ketoacyl-[acyl-carrier-protein] synthase (EC 2.3.1.300). Genes: fabH (C7459_109132, A0A316DA11)
  malonyl-[ACP] + acetyl-CoA + H(+) = 3-oxobutanoyl-[ACP] + CO2 + CoA [RHEA:12080]
  2-methylpropanoyl-CoA + malonyl-[ACP] + H(+) = 4-methyl-3-oxopentanoyl-[ACP] + CO2 + CoA [RHEA:42268]
  3-methylbutanoyl-CoA + malonyl-[ACP] + H(+) = 5-methyl-3-oxohexanoyl-[ACP] + CO2 + CoA [RHEA:42272]
  (2S)-2-methylbutanoyl-CoA + malonyl-[ACP] + H(+) = (4S)-4-methyl-3-oxohexanoyl-[ACP] + CO2 + CoA [RHEA:42276]
Member: 3-oxoacyl-[acyl-carrier-protein] reductase (EC 1.1.1.100). Genes: C7459_109130 (A0A316D7Q8), C7459_103256 (A0A316DCN9), C7459_102103 (A0A316DF89)
  a (3R)-hydroxyacyl-[ACP] + NADP(+) = a 3-oxoacyl-[ACP] + NADPH + H(+) [RHEA:17397]
Member: beta-ketoacyl-[acyl-carrier-protein] synthase I (EC 2.3.1.41); beta-ketoacyl-[acyl-carrier-protein] synthase II (EC 2.3.1.179). Genes: C7459_109128 (A0A316D866)
  a fatty acyl-[ACP] + malonyl-[ACP] + H(+) = a 3-oxoacyl-[ACP] + holo-[ACP] + CO2 [RHEA:22836]
  (9Z)-hexadecenoyl-[ACP] + malonyl-[ACP] + H(+) = 3-oxo-(11Z)-octadecenoyl-[ACP] + holo-[ACP] + CO2 [RHEA:55040]
Other members. Genes: C7459_11034 (A0A316D8V4), acpP (C7459_109129, A0A316D964), acpP (C7459_102102, A0A316DDZ8)
